Organism: Fusarium zealandicum. Proteins placed by automatic annotation (unreviewed entries).

Sub-pathway: (R)-pantoate from 3-methyl-2-oxobutanoate
Step 1 of 2: 3-methyl-2-oxobutanoate hydroxymethyltransferase (EC 2.1.2.11). Genes: FZEAL_7127 (A0A8H4UGC1)
  (6R)-5,10-methylene-5,6,7,8-tetrahydrofolate + 3-methyl-2-oxobutanoate + H2O = 2-dehydropantoate + (6S)-5,6,7,8-tetrahydrofolate [RHEA:11824]

Sub-pathway: (R)-pantothenate from (R)-pantoate and beta-alanine
Step 1 of 1: pantoate--beta-alanine ligase (AMP-forming) (EC 6.3.2.1). Genes: FZEAL_8284 (A0A8H4UEW6)
  (R)-pantoate + beta-alanine + ATP = (R)-pantothenate + AMP + diphosphate + H(+) [RHEA:10912]

Pathway: (R)-pantothenate biosynthesis (cofactor biosynthesis) in Fusarium zealandicum.
